Glutamate metabolism in Thermoactinomyces vulgaris NRRL F 5595
Subsystem of EMBL GEMs Thermoactinomyces vulgaris NRRL F 5595, a genome-scale metabolic model of Thermoactinomyces vulgaris NRRL F 5595. It holds 4 reactions and 5 genes.
The model file names no subsystems; reactions are grouped by the subsystem or pathway that their identifiers have in BiGG, VMH, KEGG or MetaCyc, so a group may be only a fragment of its pathway.

reaction | equation | compartment | EC | gene rule | PMID
Glutamine synthetase | ATP + L-Glutamate + Ammonium -> ADP + L-Glutamine + H+ + Phosphate | cytosol | 6.3.1.2 | WP_022737635.1 | -
Glutaminase | L-Glutamine + H2O -> L-Glutamate + Ammonium | cytosol | 6.3.5.5 | WP_054095614.1 | -
Glutamate dehydrogenase  NAD | L-Glutamate + H2O + NAD+ -> 2-Oxoglutarate + H+ + NADH + Ammonium | cytosol | 1.4.1.4 | WP_022738428.1 | -
Glutamate synthase (NADPH) | 2-Oxoglutarate + L-Glutamine + H+ + NADPH -> 2 L-Glutamate + NADP+ | cytosol | 1.4.1.13 | WP_054096311.1 and WP_054096312.1 | -